Tetrahydrofolate biosynthesis in Solidesulfovibrio fructosivorans JJ]

Class: Cofactor biosynthesis. Proteins placed by automatic annotation (unreviewed entries).

Sub-pathway: 7,8-dihydrofolate from 2-amino-4-hydroxy-6-hydroxymethyl-7,8-dihydropteridine diphosphate and 4-aminobenzoate
Step 1 of 2: dihydropteroate synthase (EC 2.5.1.15). Genes: DesfrDRAFT_2880 (E1JZ31)
  (7,8-dihydropterin-6-yl)methyl diphosphate + 4-aminobenzoate = 7,8-dihydropteroate + diphosphate [RHEA:19949]

Not placed at a step:
Other members. Genes: DesfrDRAFT_0209 (E1JRG0)
